N-acetylneuraminate degradation in Chlorocebus sabaeus

Class: Amino-sugar metabolism. Proteins placed by automatic annotation (unreviewed entries).

Sub-pathway: D-fructose 6-phosphate from N-acetylneuraminate
Step 4 of 5: N-acetylglucosamine-6-phosphate deacetylase (EC 3.5.1.25). Genes: ENSCSAG00000010491.1 (A0A0D9RDM6)
  N-acetyl-D-glucosamine 6-phosphate + H2O = D-glucosamine 6-phosphate + acetate [RHEA:22936]

Not placed at a step:
Member: N-acylglucosamine 2-epimerase (EC 5.1.3.8). Genes: ENSCSAG00000006814.1 (A0A0D9R3B3)
  an N-acyl-D-glucosamine = an N-acyl-D-mannosamine [RHEA:19033]
